One subsystem of EMBL GEMs Acinetobacter equi 114, a genome-scale metabolic model of Acinetobacter equi 114: 15 reactions and 18 genes.
The model file names no subsystems; reactions are grouped by the subsystem or pathway that their identifiers have in BiGG, VMH, KEGG or MetaCyc, so a group may be only a fragment of its pathway.

1. Alcohol dehydrogenase (ethanol, NADP), EC 1.1.1.1, 1.1.1.184, 1.1.1.2
   Ethanol + NADP+ <-> Acetaldehyde + H+ + NADPH  (cytosol)
   Genes: WP_054580671.1 or WP_054581963.1

2. Enolase, EC 4.2.1.11
   D-Glycerate 2-phosphate <-> H2O + Phosphoenolpyruvate  (cytosol)
   Genes: WP_054582066.1

3. Pyruvate kinase, EC 2.7.1.40
   ADP + H+ + Phosphoenolpyruvate -> ATP + Pyruvate  (cytosol)
   Genes: WP_054581088.1

4. Pyruvate dehydrogenase, EC 2.3.1.12
   CoA + NAD+ + Pyruvate -> Acetyl-CoA + CO2 + NADH  (cytosol)
   Genes: WP_054580068.1 and WP_054580802.1 and WP_054580803.1

5. Phosphoenolpyruvate synthase, EC 2.7.9.2
   ATP + H2O + Pyruvate -> AMP + 2 H+ + Phosphoenolpyruvate + Phosphate  (cytosol)
   Genes: WP_054582273.1

6. Fructose-bisphosphate aldolase, EC 4.1.2.13
   D-Fructose 1,6-bisphosphate <-> Dihydroxyacetone phosphate + Glyceraldehyde 3-phosphate  (cytosol)
   Genes: WP_054582055.1

7. Triose-phosphate isomerase, EC 5.3.1.1
   Dihydroxyacetone phosphate <-> Glyceraldehyde 3-phosphate  (cytosol)
   Genes: WP_054580937.1

8. Glyceraldehyde-3-phosphate dehydrogenase, EC 1.2.1.59
   Glyceraldehyde 3-phosphate + NAD+ + Phosphate <-> 3-Phospho-D-glyceroyl phosphate + H+ + NADH  (cytosol)
   Genes: WP_054582325.1 or WP_054582363.1

9. Glyceraldehyde-3-phosphate dehydrogenase (NAD(P)+) (phosphorylating), EC 1.2.1.59
   3-Phospho-D-glyceroyl phosphate + H+ + NADPH -> Glyceraldehyde 3-phosphate + NADP+ + Phosphate  (cytosol)
   Genes: WP_054582363.1

10. Phosphoglycerate kinase, EC 2.7.2.3
   3-Phospho-D-glycerate + ATP <-> 3-Phospho-D-glyceroyl phosphate + ADP  (cytosol)
   Genes: WP_054580937.1 or WP_054582057.1

11. Fructose-bisphosphatase, EC 3.1.3.11
   D-Fructose 1,6-bisphosphate + H2O -> D-Fructose 6-phosphate + Phosphate  (cytosol)
   Genes: WP_054582427.1

12. Glucose-6-phosphate isomerase, EC 5.3.1.9
   D-Glucose 6-phosphate <-> D-Fructose 6-phosphate  (cytosol)
   Genes: WP_054580604.1

13. Hexokinase (D-glucose:ATP), EC 2.7.1.2
   ATP + D-Glucose -> ADP + D-Glucose 6-phosphate + H+  (cytosol)

14. PEPCK re, EC 4.1.1.32
   GTP + Oxaloacetate -> CO2 + GDP + Phosphoenolpyruvate  (cytosol)
   Genes: WP_054579993.1

15. Phosphoglycerate mutase, EC 5.4.2.12
   D-Glycerate 2-phosphate <-> 3-Phospho-D-glycerate  (cytosol)
   Genes: WP_054580491.1 or WP_054582339.1

Genes: WP_054580671.1, WP_054581963.1, WP_054582066.1, WP_054582055.1, WP_054582427.1, WP_054582325.1, WP_054582363.1, WP_054580068.1, WP_054580802.1, WP_054580803.1, WP_054579993.1, WP_054580604.1, WP_054580937.1, WP_054582057.1, WP_054580491.1, WP_054582339.1, WP_054582273.1, WP_054581088.1

Subsystem: Glycolysis / Gluconeogenesis